Redox Metabolism in Rhodococcus zopfii NBRC 100606 JCM 9919
Subsystem of EMBL GEMs Rhodococcus zopfii NBRC 100606 JCM 9919, a genome-scale metabolic model of Rhodococcus zopfii NBRC 100606 JCM 9919. It holds 8 reactions and 12 genes.
The model file names no subsystems; reactions are grouped by the subsystem or pathway that their identifiers have in BiGG, VMH, KEGG or MetaCyc, so a group may be only a fragment of its pathway.

1. BMNMSHS
   Mycothiol (reduced) + Bimane -> 2 H+ + Bimane conjugated mycothiol (mtb)  (cytosol)

2. Cys-1D-myo-inositol 2-deoxy-D-glucopyranoside synthase (CIGAMS)
   ATP + L-Cysteine + 1D-myo-inositol 2-deoxy-D-glucopyranoside -> AMP + 2 H+ + Diphosphate + Cys-1D-myo-inositol 2-deoxy-D-glucopyranoside  (cytosol)
   Genes: WP_072808376.1

3. CYTBD2
   2 H+ [cytosol] + Menaquinol 8 [cytosol] + 0.5 O2 [cytosol] -> H2O [cytosol] + Menaquinone 8 [cytosol] + 2 H+ [extracellular space]
   Genes: WP_072809713.1 and WP_072809715.1 and WP_072809716.1 and WP_083583522.1

4. Formyl coa hydrolase (FCOAH2), EC 3.1.2.10
   Formyl-CoA + H2O -> Coenzyme A + Formate + H+  (cytosol)
   Genes: WP_072814735.1

5. MYCTR
   Nicotinamide adenine dinucleotide phosphate + 2 Mycothiol (reduced) <-> H+ + Nicotinamide adenine dinucleotide phosphate - reduced + Mycothiol (oxidized - dimer)  (cytosol)
   Genes: WP_072810877.1

6. MYCTR2
   Oxidized glutathione + 2 Mycothiol (reduced) <-> 2 Reduced glutathione + Mycothiol (oxidized - dimer)  (cytosol)
   Genes: WP_072810877.1

7. Peroxidase (multiple substrates) (PRDX), EC 1.11.1.7
   Hydrogen peroxide + Methanol -> Formaldehyde + 2 H2O  (cytosol)
   Genes: WP_072811867.1

8. Aldehyde dehydrogenase  formaldehyde  NAD (ALDD1), EC 1.2.1.46
   Formaldehyde + H2O + Nicotinamide adenine dinucleotide -> Formate + 2 H+ + Nicotinamide adenine dinucleotide - reduced  (cytosol)
   Genes: WP_072811292.1 or WP_072811695.1 or WP_072814077.1 or WP_072815981.1

Genes: WP_072811292.1, WP_072811695.1, WP_072814077.1, WP_072815981.1, WP_072808376.1, WP_072809713.1, WP_072809715.1, WP_072809716.1, WP_083583522.1, WP_072814735.1, WP_072810877.1, WP_072811867.1